Calvin-Benson-Bassham cycle

Organism: Corchorus capsularis
Source: CcapsularisCyc enzyme list, placed on PMN pathways by enzyme name (computationally predicted pathway/genome database)

Steps:
1. glycerone phosphate + D-glyceraldehyde 3-phosphate <=> β-D-fructofuranose 1,6-bisphosphate (EC 4.1.2.13; F16ALDOLASE-RXN)
   enzyme: fructose-bisphosphate aldolase, encoded by CCACVL1_11171, CCACVL1_26076, CCACVL1_24825, CCACVL1_12083, CCACVL1_16763
   follows step 9
2. β-D-fructofuranose 1,6-bisphosphate + H2O => β-D-fructofuranose 6-phosphate + phosphate (EC 3.1.3.11; F16BDEPHOS-RXN; location: periplasm (sensu Gram-negative Bacteria), cytosol)
   enzyme: fructose-1,6-bisphosphatase, encoded by CCACVL1_18386, CCACVL1_10316, CCACVL1_13267, CCACVL1_21102, CCACVL1_21103
3. β-D-fructofuranose 6-phosphate + D-glyceraldehyde 3-phosphate <=> D-erythrose 4-phosphate + D-xylulose 5-phosphate (EC 2.2.1.1; 2TRANSKETO-RXN)
   enzyme: transketolase, encoded by CCACVL1_14293
4. D-xylulose 5-phosphate <=> D-ribulose 5-phosphate (EC 5.1.3.1; RIBULP3EPIM-RXN)
   enzyme: ribulose-phosphate 3-epimerase, encoded by CCACVL1_10270, CCACVL1_04011
   follows step 12
5. D-ribulose 5-phosphate + ATP => H+ + D-ribulose-1,5-bisphosphate + ADP (EC 2.7.1.19; PHOSPHORIBULOKINASE-RXN)
   enzyme: phosphoribulokinase, encoded by CCACVL1_08747
   follows step 13
6. D-ribulose-1,5-bisphosphate + CO2 + H2O => 2 3-phospho-D-glycerate + 2 H+ (EC 4.1.1.39; RIBULOSE-BISPHOSPHATE-CARBOXYLASE-RXN)
   enzyme: ribulose bisphosphate carboxylase, encoded by CCACVL1_03310, CCACVL1_00671, CCACVL1_00982, CCACVL1_18078, CCACVL1_00555, CCACVL1_01267, CCACVL1_13125, CCACVL1_13126, CCACVL1_13127, CCACVL1_12486, CCACVL1_00945, CCACVL1_00848, CCACVL1_03269, CCACVL1_00893, CCACVL1_00617, CCACVL1_00205, CCACVL1_01299, CCACVL1_00959, CCACVL1_00666
7. 3-phospho-D-glycerate + ATP <=> 3-phospho-D-glyceroyl phosphate + ADP (EC 2.7.2.3; PHOSGLYPHOS-RXN)
   enzyme: phosphoglycerate kinase, encoded by CCACVL1_10614, CCACVL1_10615, CCACVL1_17784
8. 3-phospho-D-glyceroyl phosphate + NADPH + H+ => D-glyceraldehyde 3-phosphate + phosphate + NADP+ (EC 1.2.1.13; 1.2.1.13-RXN)
   enzyme: glyceraldehyde-3-phosphate dehydrogenase, encoded by CCACVL1_24177, CCACVL1_04205, CCACVL1_14342, CCACVL1_17214, CCACVL1_02698, CCACVL1_08702, CCACVL1_03392
9. D-glyceraldehyde 3-phosphate <=> glycerone phosphate (EC 5.3.1.1; TRIOSEPISOMERIZATION-RXN)
   enzyme: triose-phosphate isomerase, encoded by CCACVL1_16709, CCACVL1_16710, CCACVL1_25175, CCACVL1_20324
10. D-sedoheptulose 1,7-bisphosphate <=> glycerone phosphate + D-erythrose 4-phosphate (EC 4.1.2.13; SEDOBISALDOL-RXN)
   no enzyme is linked to this step in the database
11. H2O + D-sedoheptulose 1,7-bisphosphate => D-sedoheptulose 7-phosphate + phosphate (EC 3.1.3.37; SEDOHEPTULOSE-BISPHOSPHATASE-RXN)
   enzyme: sedoheptulose bisphosphatase, encoded by CCACVL1_06983
12. D-sedoheptulose 7-phosphate + D-glyceraldehyde 3-phosphate <=> D-ribose 5-phosphate + D-xylulose 5-phosphate (EC 2.2.1.1; 1TRANSKETO-RXN)
   enzyme: transketolase, encoded by CCACVL1_14293
13. D-ribose 5-phosphate <=> D-ribulose 5-phosphate (EC 5.3.1.6; RIB5PISOM-RXN)
   enzyme: ribose-5-phosphate isomerase, encoded by CCACVL1_01587, CCACVL1_27270, CCACVL1_22929, CCACVL1_11511, CCACVL1_24058

Genes (49): CCACVL1_11171, CCACVL1_26076, CCACVL1_24825, CCACVL1_12083, CCACVL1_16763, CCACVL1_18386, CCACVL1_10316, CCACVL1_13267, CCACVL1_21102, CCACVL1_21103, CCACVL1_14293, CCACVL1_10270, CCACVL1_04011, CCACVL1_08747, CCACVL1_03310, CCACVL1_00671, CCACVL1_00982, RBCS, CCACVL1_00555, CCACVL1_01267, CCACVL1_00945, CCACVL1_00848, CCACVL1_03269, CCACVL1_00893, CCACVL1_00617, CCACVL1_00205, CCACVL1_01299, CCACVL1_00959, CCACVL1_00666, CCACVL1_10614, CCACVL1_10615, CCACVL1_17784, CCACVL1_24177, CCACVL1_04205, CCACVL1_14342, CCACVL1_17214, CCACVL1_02698, CCACVL1_08702, CCACVL1_03392, CCACVL1_16709, CCACVL1_16710, CCACVL1_25175, CCACVL1_20324, CCACVL1_06983, CCACVL1_01587, CCACVL1_27270, CCACVL1_22929, CCACVL1_11511, CCACVL1_24058

Identifier: CALVIN-PWY
Synonyms: photosynthetic dark reactions; photosynthetic CO2 fixation; reductive pentose phosphate pathway; Calvin cycle; photosynthesis - dark reaction; carbon fixation; Calvin-Benson cycle
Pathway class: Autotrophic CO2 Fixation; Sugar Biosynthesis
Part of: oxygenic photosynthesis
Evidence in the reference record: computational

Summary (from the reference record of this pathway):
General Information: Rubisco (ribulose bisphosphate carboxylase/oxygenase) is a bifunctional enzyme that catalyzes both the carboxylation and oxygenation of D-ribulose-1,5-bisphosphate (RuBP). The carboxylation process is generally known as CO2 fixation (this pathway) whereas the oxygenation process is known as photorespiration (photorespiration). This pathway is the only pathway in plants that can catalyze the net fixation of CO2. Indeed, globally through the action of the metabolic process, three molecules CO2 are combined along with one Pi into a three-carbon sugar phosphate (D-glyceraldehyde 3-phosphate and glycerone phosphate, which interconvert and are also known as triose-P). This cycle occurs in the stroma of the chloroplasts. It is composed of 13 reactions catalyzed by 11 enzymes. The pathway has three distinct phases: (i) one of the major steps of the pathway is the carboxylation of RuBP by Rubisco into two molecules of 3-phospho-D-glycerate; (ii) the reduction of 3-phospho-D-glycerate into triose-P; and (iii) the regeneration of the primary acceptor RuBP. As a result, it takes three turns of the cycle to generate one net molecule of triose-P. This triose-P can have several fates: it can be used (i) to generate more RuBP (five turns of the cycle will generate an additional RuBP molecule if triose-P is reinvested); (ii) to produce starch in the chloroplast (see starch biosynthesis); (iii) to produce sucrose (see PWYQT-4428); or (iv) to be converted into 3-phospho-D-glycerate, thereby generating ATP and reductant [NAD(P)H] (Note: the latter two conversions occur in the cytosol and require triose-P to be exported from the chloroplast via the phosphate translocator in exchange from Pi from the cytosol). The Calvin cycle has many regulatory points of control, some of which are reviewed in. Three factors will be noted here that determine the rate of cycling of the pathway: (i) the rate of utilization of triose-P for the synthesis of carbohydrates and other compounds, (ii) light by way of the electron transport at the level of the redox regulation by the thioredoxin system, the modulation of enzymatic activity by NADPH and ATP, and changes in stromal pH and Mg2+; and (iii) the regulation of Rubisco by CO2 (of which the regulation by CPDQT-10 is an element; see CA1P biosynthesis).
